# Temocapril (PW124447)

Organism: Homo sapiens
Category: Drug Action

## Description
Temocapril is an angiotensin-converting enzyme (ACE) inhibitor for the conversion of angiotensin I into angiotensin II. It is approved in Japan and South Korea but not in the United States. Angiotensin II is a critical circulating peptide hormone that has powerful vasoconstrictive effects and increases blood pressure. Temocapril is used to treat hypertension, high blood pressure, congestive heart failure, and chronic renal failure as it decreases blood pressure. Temocapril is converted into Temocaprilat through the liver after being ingested which travels in the blood to inhibit ACE which is from the lungs. Angiotensin has many vasoconstrictive effects by binding to angiotensin II type 1 receptor (AT1) in blood vessels, kidneys, hypothalamus, and posterior pituitary. In blood vessels, AT1 receptors cause vasoconstriction in the tunica media layer of smooth muscle surrounding blood vessels increasing blood pressure. Less angiotensin II that is circulating lowers the constriction of these blood vessels. AT1 receptors in the kidney are responsible for the production of aldosterone which increases salt and water retention which increases blood volume. Less angiotensin II reduces aldosterone production allowing water retention to not increase. AT1 receptors in the hypothalamus are on astrocytes which inhibit the excitatory amino acid transporter 3 from up-taking glutamate back into astrocytes. Glutamate is responsible for the activation of NMDA receptors on paraventricular nucleus neurons (PVN neurons) that lead to thirst sensation. Since angiotensin II levels are lowered, the inhibition of the uptake transporter is not limited decreasing the amount of glutamate activating NMDA on PVN neurons that make the individual crave drinking less. This lowers the blood volume as well. Lastly, the AT1 receptors on posterior pituitary gland are responsible for the release of vasopressin. Vasopressin is an anti-diuretic hormone that cases water reabsorption in the kidney as well as causing smooth muscle contraction in blood vessels increasing blood pressure. Less angiotensin II activating vasopressin release inhibits blood pressure from increasing. Overall, Temocapril inhibits the conversion of angiotensin I into angiotensin II, a powerful vasoconstrictor and mediator of high blood pressure so decreasing levels of angiotensin will help reduce blood pressure from climbing in individuals.

## Proteins
Type-1 angiotensin II receptor (AGTR1, P30556); Excitatory amino acid transporter 3 (SLC1A1, P43005); Cathepsin G (CTSG, P08311); Chymase (CMA1, P23946); Angiotensinogen (AGT, P01019); Renin (REN, P00797); Angiotensin-converting enzyme (ACE, P12821)

## Compounds and other labels in the diagram
Activation; Aldosterone; Angiotensin I; Angiotensin II; Hydrogen Ion; Inhibition; L-Glutamic acid; Liver; Sodium; Temocapril; Temocaprilat; Vasopressin; Water

## Reactions among these elements
1. Angiotensin I => Angiotensin II; catalyst: Angiotensin-converting enzyme (ACE), Chymase (CMA1), Cathepsin G (CTSG)
2. Temocapril => Temocaprilat

## References
PMID 15618677, PMID 8513851, PMID 1493850